# Cell cycle organisation > mitosis and meiosis > meiotic recombination

Organism: Triticum dicoccoides
Source: MapMan bin assignment (PLAZA 5.0)

Cell cycle organisation > mitosis and meiosis > meiotic recombination > meiotic initiation (13):
- TRIDC2BG046760
- TRIDC5AG054250
- LOC119307327 (meiosis-specific protein PAIR3-like)
- LOC119352712 (meiosis-specific protein PAIR3-like)
- TRIDC2AG041680
- TRIDC5BG046830
- LOC119298996 (meiosis-specific protein PAIR3-like)
- TRIDC5BG058250
- TRIDC4AG041420
- LOC119300526 (meiosis-specific protein PAIR3-like)
- LOC119361732 (meiosis-specific protein PAIR3-like)
- TRIDC5BG016370
- TRIDC5BG077350

Cell cycle organisation > mitosis and meiosis > meiotic recombination > meiotic double strand break initiation (19):
TRIDC7BG033100, TRIDC4BG060710, TRIDC4BG060700, TRIDC2AG039690, TRIDC7BG075690, LOC119308513, TRIDC2AG045810, LOC119364019, TRIDC5AG025390, LOC119352775, TRIDC7AG077830, LOC119315239, TRIDC7AG036230, TRIDC5AG075420, LOC119322983, TRIDC7BG027480, TRIDC2BG003450, TRIDC2BG003360, TRIDC2BG048710

Cell cycle organisation > mitosis and meiosis > meiotic recombination > meiotic double strand break processing (13):
- LOC119299747 (DNA repair protein RAD50-like)
- LOC119356934 (double-strand break repair protein MRE11)
- LOC119366179 (double-strand break repair protein MRE11-like)
- TRIDC1AG024680
- TRIDC1BG029790
- TRIDC2AG046320
- TRIDC2BG049240
- TRIDC3AG015450
- TRIDC3BG020200
- TRIDC5BG013990
- TRIDC7AG029940
- TRIDC7AG030100
- TRIDC7BG020830

Cell cycle organisation > mitosis and meiosis > meiotic recombination > DNA strand exchange (32):
TRIDC6AG050210, LOC119318685, LOC119359554, LOC119325553, TRIDC3AG011990, TRIDC1AG058600, LOC119364499, LOC119316950, TRIDC3BG027840, TRIDC7AG060280, TRIDC2BG031360, LOC119324153, LOC119297160, LOC119275770, LOC119294804, LOC119274983, TRIDC6BG058750, LOC119308741, LOC119316850, LOC119301200, LOC119267905, TRIDC1AG015700, TRIDC6BG037080, LOC119317205, LOC119274900,
LOC119284924, TRIDC7BG053330, LOC119291212, TRIDC5BG023380, LOC119324942, LOC119267835, LOC119286908

Cell cycle organisation > mitosis and meiosis > meiotic recombination > meiotic crossover (64):
TRIDC5BG050030, LOC119325056, TRIDC4AG003180, LOC119366083, TRIDC5BG019320, LOC119302517, TRIDC2AG072340, LOC119287672, LOC119275858, LOC119353827, TRIDC3BG077580, TRIDC2AG009190, LOC119325095, LOC119269906, LOC119340026, TRIDC2AG041690, TRIDC2BG010880, LOC119330424, LOC119355187, TRIDC5BG042320, TRIDC7BG001440, LOC119364612, LOC119302829, LOC119308822, TRIDC3AG026250,
LOC119270453, TRIDC5BG055760, LOC119355486, TRIDC4BG004680, TRIDC2AG049390, LOC119276000, TRIDC4BG030700, TRIDC4BG014960, TRIDC2BG049450, TRIDC6AG019810, TRIDC2BG078320, LOC119317263, TRIDC2BG044620, LOC119295389, TRIDC2BG044200, LOC119268100, TRIDC1BG015150, TRIDC2BG052120, LOC119340972, LOC119291745, LOC119363027, TRIDC2AG072360, TRIDC2AG041240, TRIDC3BG064160, TRIDC1BG017830,
LOC119332593, TRIDC4BG048340, LOC119353847, LOC119300712, TRIDC5AG039870, MSH5, TRIDC3AG059780, TRIDC3BG071760, TRIDC2AG033360, TRIDC4AG044240, LOC119286382, TRIDC4AG018550, LOC119316805, TRIDC2AG046770

Cell cycle organisation > mitosis and meiosis > meiotic recombination > meiotic exit (6):
LOC119302674, TRIDC5AG052320, TRIDC5BG052650, TRIDC5BG056620, TRIDC7AG043260, TRIDC7BG034530

Identifier: 13.3.5
Parent bin: Cell cycle organisation > mitosis and meiosis
Child terms with annotated genes: Cell cycle organisation > mitosis and meiosis > meiotic recombination > meiotic initiation (13); Cell cycle organisation > mitosis and meiosis > meiotic recombination > meiotic double strand break initiation (19); Cell cycle organisation > mitosis and meiosis > meiotic recombination > meiotic double strand break processing (13); Cell cycle organisation > mitosis and meiosis > meiotic recombination > DNA strand exchange (32); Cell cycle organisation > mitosis and meiosis > meiotic recombination > meiotic crossover (64); Cell cycle organisation > mitosis and meiosis > meiotic recombination > meiotic exit (6)
